Oxidative phosphorylation in Melghirimyces thermohalophilus

Class: Energy metabolism. Proteins placed by automatic annotation (unreviewed entries).

Member: cytochrome-c oxidase (EC 7.1.1.9). Genes: SAMN04488112_102225 (A0A1G6IGL7), SAMN04488112_102233 (A0A1G6IH54)
  4 Fe(II)-[cytochrome c] + O2 + 8 H(+)(in) = 4 Fe(III)-[cytochrome c] + 2 H2O + 4 H(+)(out) [RHEA:11436]
Member: cytochrome-c oxidase (EC 7.1.1.9). Genes: SAMN04488112_10511 (A0A1G6K0L4), SAMN04488112_11745 (A0A1G6PME5)
  4 Fe(II)-[cytochrome c] + O2 + 8 H(+)(in) = 4 Fe(III)-[cytochrome c] + 2 H2O + 4 H(+)(out) [RHEA:11436]
  2 a quinol + O2 = 2 a quinone + 2 H2O [RHEA:55376]
